L-proline biosynthesis in Leptospira johnsonii

Class: Amino-acid biosynthesis. Proteins placed by automatic annotation (unreviewed entries).

Sub-pathway: L-glutamate 5-semialdehyde from L-glutamate
Step 1 of 2: glutamate 5-kinase (EC 2.7.2.11). Genes: proB (LPTSP1_13120, A0A2P2D1F0)
  L-glutamate + ATP = L-glutamyl 5-phosphate + ADP [RHEA:14877]
Step 2 of 2: glutamate-5-semialdehyde dehydrogenase (EC 1.2.1.41). Genes: proA (LPTSP1_13130, A0A2P2D105)
  L-glutamate 5-semialdehyde + phosphate + NADP(+) = L-glutamyl 5-phosphate + NADPH + H(+) [RHEA:19541]

Sub-pathway: L-proline from L-glutamate 5-semialdehyde
Step 1 of 1: pyrroline-5-carboxylate reductase (EC 1.5.1.2). Genes: proC (LPTSP1_10170, A0A2P2D054)
  L-proline + NAD(+) = (S)-1-pyrroline-5-carboxylate + NADH + 2 H(+) [RHEA:14105]
  L-proline + NADP(+) = (S)-1-pyrroline-5-carboxylate + NADPH + 2 H(+) [RHEA:14109]

Not placed at a step:
Other members. Genes: LPTSP1_28340 (A0A2P2D5A2)
